Pyridoxal 5'-phosphate salvage in Parasedimentitalea marina

Class: Cofactor metabolism. Proteins placed by automatic annotation (unreviewed entries).

Sub-pathway: pyridoxal 5'-phosphate from pyridoxine 5'-phosphate
Step 1 of 1: pyridoxal 5'-phosphate synthase (EC 1.4.3.5). Genes: pdxH (EBB79_09915, A0A3T0N2C4)
  pyridoxine 5'-phosphate + O2 = pyridoxal 5'-phosphate + H2O2 [RHEA:15149]
  pyridoxamine 5'-phosphate + O2 + H2O = pyridoxal 5'-phosphate + H2O2 + NH4(+) [RHEA:15817]
